Organism: Spirodela polyrhiza
Source: MapMan bin assignment (PLAZA 5.0)

Genes assigned to this bin (1):
- Spipo4G0108000

MapMan bin: Protein biosynthesis > ribosome biogenesis > large ribosomal subunit (LSU) > LSU processome > 60S ribosomal subunit cytoplasmic maturation > maturation factor (NSA2)
Identifier: 17.1.2.2.3.3
Parent bin: Protein biosynthesis > ribosome biogenesis > large ribosomal subunit (LSU) > LSU processome > 60S ribosomal subunit cytoplasmic maturation
